Organism: Microbispora triticiradicis. Proteins placed by automatic annotation (unreviewed entries).

Sub-pathway: FMN from riboflavin (ATP route)
Step 1 of 1: riboflavin kinase (EC 2.7.1.26); FAD synthase (EC 2.7.7.2). Genes: FED44_18805 (A0A5R8Z047)
  riboflavin + ATP = FMN + ADP + H(+) [RHEA:14357]
  FMN + ATP + H(+) = FAD + diphosphate [RHEA:17237]

Pathway: FMN biosynthesis (cofactor biosynthesis) in Microbispora triticiradicis.
